Organism: Spirodela polyrhiza
Source: MapMan bin assignment (PLAZA 5.0)

Genes assigned to this bin (2):
- Spipo10G0056300
- Spipo13G0014500

MapMan bin: Lipid metabolism > phytosterol biosynthesis > phytosterol C4-demethylation complex > 3-beta hydroxysteroid dehydrogenase component CSD
Identifier: 5.5.2.3
Parent bin: Lipid metabolism > phytosterol biosynthesis > phytosterol C4-demethylation complex
